AGORA2 Neofamilia massiliensis DSM 100639: Vitamin B12 metabolism
Organism: Neofamilia massiliensis DSM 100639
23 reactions and 18 genes.
Reactions are grouped by the subsystem they have in other AGORA2 strains.

- ATP + Cobinamide + proton ⇌ Adenosyl cobinamide + triphosphate(5-) in the cytoplasm. Cobinamide adenyltransferase (EC 2.5.1.17), encoded by BN2667_RS05260 or BN2667_RS01990.
- Adenosyl cobinamide + ATP → Adenosyl cobinamide phosphate + ADP + proton in the cytoplasm. Adenosyl cobinamide kinase (EC 2.7.1.156), encoded by BN2667_RS07005.
- Adenosyl cobinamide phosphate + GTP + proton → Adenosine-GDP-cobinamide + Diphosphate in the cytoplasm. Adenosyl cobinamide phosphate guanyltransferase (EC 2.7.1.156), encoded by BN2667_RS07005.
- Adenosine-GDP-cobinamide + N1-(alpha-D-ribosyl)-5,6-dimethylbenzimidazole → Adenosylcobalamin + GMP + proton in the cytoplasm. Adenosylcobalamin 5-phosphate synthase (EC 3.1.3.73), encoded by BN2667_RS07000.
- ATP + Cob(I)alamin + proton ⇌ Adenosylcobalamin + triphosphate(5-) in the cytoplasm. cob(I)alamin adenosyltransferase (EC 2.5.1.17), encoded by BN2667_RS05260 or BN2667_RS01990.
- Adenosyl cobinamide + GTP → Adenosyl cobinamide phosphate + GDP + proton in the cytoplasm. Adenosyl cobinamide kinase (GTP) (EC 2.7.1.156), encoded by BN2667_RS07005.
- ATP + Co2+ + Water + Hydrogenobyrinate a,c diamide → ADP + Cob(II)yrinate a,c diamide + 3 proton + hydrogenphosphate in the cytoplasm. cobaltochelatase (EC 6.6.1.2), encoded by BN2667_RS01200.
- cobalt-precorrin 8 ⇌ Cobyrinate in the cytoplasm. precorrin-8X methylmutase (EC 5.4.1.2), encoded by BN2667_RS01805.
- 2 ATP + Cobyrinate + 2 L-glutamine + Water → 2 ADP + Cob(II)yrinate a,c diamide + 2 L-glutamate + proton + Diphosphate in the cytoplasm. Cob(II)yrinate a,c-diamide synthase (glutamine-hydrolysing) (EC 6.3.1.-), encoded by BN2667_RS01800.
- ATP + Cob(I)yrinate a,c diamide + proton → Adenosyl cobyrinate diamide + triphosphate(5-) in the cytoplasm. cob(I)yrinic acid a,c-diamide adenosyltransferase (EC 2.5.1.17), encoded by BN2667_RS05260 or BN2667_RS01990.
- Adenosyl cobyrinate diamide + 4 ATP + 4 L-glutamine + 4 Water → adenosyl-cobyric acid + 4 ADP + 4 L-glutamate + 4 proton + 4 hydrogenphosphate in the cytoplasm. adenosylcobyric acid synthase (glutamine-hydrolysing) (EC 6.3.5.10), encoded by BN2667_RS05620.
- adenosyl-cobyric acid + 1-Aminopropan-2-ol + ATP → Adenosyl cobinamide + ADP + proton + hydrogenphosphate in the cytoplasm. adenosylcobinamide-phosphate synthase (EC 6.3.1.10), encoded by BN2667_RS05615.
- adenosyl-cobyric acid + D-1-Aminopropan-2-ol O-phosphate + ATP → Adenosyl cobinamide phosphate + ADP + proton + hydrogenphosphate in the cytoplasm. adenosylcobinamide-phosphate synthase (EC 6.3.1.10), encoded by BN2667_RS05615.
- N1-(5-Phospho-alpha-D-ribosyl)-5,6-dimethylbenzimidazole + Water → hydrogenphosphate + N1-(alpha-D-ribosyl)-5,6-dimethylbenzimidazole in the cytoplasm. alpha-ribazole 5-phosphate phosphatase (EC 3.1.3.-), encoded by BN2667_RS00890.
- Co2+ + sirohydrochlorin → cobalt-precorrin 2 + proton in the cytoplasm. sirohydrochlorin cobaltochelatase, irreversible (EC 4.99.1.3), encoded by BN2667_RS01795.
- S-Adenosyl-L-methionine + cobalt-precorrin 2 → S-Adenosyl-L-homocysteine + cobalt-precorrin 3 + proton in the cytoplasm. precorrin-2 C20-methyltransferase (EC 2.1.1.130), encoded by BN2667_RS01790.
- S-Adenosyl-L-methionine + Precorrin 1 ⇌ S-Adenosyl-L-homocysteine + dihydrosirohydrochlorin in the cytoplasm. S adenosyl L methionine precorrin 1 C methyltransferase, encoded by BN2667_RS06070.
- S-Adenosyl-L-methionine + Uroporphyrinogen III ⇌ S-Adenosyl-L-homocysteine + proton + Precorrin 1 in the cytoplasm. S adenosyl L methionine uroporphyrinogen III C methyltransferase, encoded by BN2667_RS06070.
- S-Adenosyl-L-methionine + cobalt-precorrin 3 → S-Adenosyl-L-homocysteine + cobalt-precorrin 4 in the cytoplasm. precorrin-3B C17-methyltransferase (EC 2.1.1.131), encoded by BN2667_RS01835.
- S-Adenosyl-L-methionine + cobalt-precorrin 4 → S-Adenosyl-L-homocysteine + cobalt-precorrin 5 + proton in the cytoplasm. precorrin-4 C11-methyltransferase (EC 2.1.1.133), encoded by BN2667_RS01825.
- cobalt-precorrin 5 + Water → Acetaldehyde + Cobalt-precorrin-5b + proton in the cytoplasm. Precorrin-5 C1-methyltransferase, step 1, encoded by BN2667_RS01830.
- S-Adenosyl-L-methionine + Cobalt-precorrin-5b → S-Adenosyl-L-homocysteine + cobalt-precorrin 6 in the cytoplasm. Precorrin-5 C1-methyltransferase, step 2, encoded by BN2667_RS01810.
- proton + L-Threonine O-3-phosphate → D-1-Aminopropan-2-ol O-phosphate + Carbon dioxide in the cytoplasm. threonine-phosphate decarboxylase (EC 4.1.1.81), encoded by BN2667_RS07020.

Genes: BN2667_RS07005, BN2667_RS05615, BN2667_RS05620, BN2667_RS07000, BN2667_RS05260, BN2667_RS01990, BN2667_RS01200, BN2667_RS01790, BN2667_RS01835, BN2667_RS01825, BN2667_RS01830, BN2667_RS01810, BN2667_RS01805, BN2667_RS01800, BN2667_RS06070, BN2667_RS00890, BN2667_RS01795, BN2667_RS07020